Organism: Brassica rapa
Source: PlantRegMap (part 9 of 10)

Genes with the motif in their promoter, continued:
LOC103834282, LOC103834969, LOC103828571, LOC103865625, LOC103865945, LOC103851221, LOC103834079, LOC103843296, LOC103862374, LOC103862826, LOC103858910, LOC103839547, LOC103860027, LOC103843531, LOC103872594, LOC103868339, LOC103859565, LOC103832869, LOC103870490, LOC103837897, LOC103848915, LOC103827911, LOC103842031, LOC103828509, LOC103869194,
LOC103835183, LOC103867781, LOC103846109, LOC103872518, LOC103831676, LOC103850538, LOC103832260, LOC103830709, LOC103873527, LOC103835297, LOC103836190, LOC103858306, LOC103868941, LOC103843140, LOC103864508, LOC103857715, LOC103845268, LOC103863647, LOC103873613, LOC103858343, LOC103861771, LOC103864327, LOC103852003, LOC103839230, LOC103845250,
LOC103835023, LOC103842746, LOC103850417, LOC103869753, LOC103866230, LOC103872953, LOC103858139, LOC103866890, LOC103856352, LOC103834004, LOC103832236, LOC103862567, LOC103853267, LOC103838316, LOC103872792, LOC103851167, LOC103249142, LOC103852068, LOC103839325, LOC103839032, LOC103835982, LOC103864335, LOC103833853, LOC103857732, LOC103860144,
LOC103845486, LOC103839377, LOC103871320, LOC103842367, LOC103840565, LOC103845108, LOC103875078, LOC103839378, LOC103831098, LOC103852974, LOC103866709, LOC103828129, LOC103828318, LOC103859236, LOC103862254, LOC103861922, LOC103828996, LOC103862886, LOC103841484, LOC103830616, LOC103852080, LOC103842052, LOC103832135, LOC103864625, LOC103875165,
LOC103869518, LOC103857334, LOC103848457, LOC103835038, LOC103831085, LOC103851977, LOC103865908, LOC103862316, LOC103847502, LOC103844726, LOC103855435, LOC103854321, LOC103842079, LOC103858561, LOC103839213, LOC103851712, LOC103856473, LOC103843138, LOC103845850, LOC103837351, LOC103864143, LOC103864238, LOC103850230, LOC103832390, LOC103858202,
LOC103855429, LOC103839253, LOC103831145, LOC103863308, LOC103866128, LOC103851643, LOC103839604, LOC103838291, LOC103831701, LOC103837302, LOC103834502, LOC103853960, LOC103839132, LOC103827931, LOC103857239, LOC103867672, LOC103842068, LOC103829207, LOC103860325, LOC103861482, LOC103850838, LOC103845383, LOC103842235, LOC103860993, LOC103840929,
LOC103870734, LOC103828585, LOC103829712, LOC103842086, LOC103863778, LOC103853499, LOC103872461, LOC103842849, LOC103837018, LOC103829042, LOC103845999, LOC103867391, LOC103870819, LOC103844883, LOC103832442, LOC103830625, LOC103836481, LOC103842487, LOC103843457, LOC103862068, LOC103850282, LOC103861492, LOC103849712, LOC103869186, LOC103870509,
LOC103854263, LOC103860309, LOC103828087, LOC103840662, LOC103855955, LOC103872122, LOC103835123, LOC103872554, LOC103860474, LOC103830455, LOC103857066, LOC103837135, LOC103828665, LOC103862872, LOC103865506, LOC103864696, LOC103836680, LOC103845634, LOC103873734, LOC103837558, LOC103866917, LOC103871675, LOC103851402, LOC103855021, LOC103852437,
LOC103862492, LOC103835336, LOC103841642, LOC103859202, LOC103847449, LOC103844349, LOC103866307, LOC103850090, LOC103842238, LOC103853072, LOC103873813, LOC103850865, LOC103860877, LOC103872534, LOC103838980, LOC103837375, LOC103832276, LOC103835760, LOC103846285, LOC103830125, LOC103857276, LOC103873659, LOC103834090, LOC103834129, LOC103851768,
LOC103853366, LOC103828019, LOC103843949, LOC103864861, LOC103858000, LOC103836936, LOC103870423, LOC103864650, LOC103832420, LOC103873956, LOC103874194, LOC103846527, LOC103828545, LOC103832560, LOC103856569, LOC103868789, LOC103851467, LOC103859015, LOC103839385, LOC103864283, LOC103847308, LOC103862742, LOC103852212, LOC103862524, LOC103873034,
LOC103851583, LOC103845481, LOC103839426, LOC103853015, LOC103830284, LOC103849952, LOC103859460, LOC103866823, LOC103874049, LOC103837808, LOC103870950, LOC103868251, LOC103850548, LOC103866685, LOC103875324, LOC103833731, LOC103841570, LOC103854731, LOC103860322, LOC103853602, LOC103872458, LOC103864838, LOC103848774, LOC103847526, LOC103865661,
LOC103848374, LOC103844451, LOC103853801, LOC103873285, LOC103851024, LOC103848048, LOC103861234, LOC103870502, LOC103860727, LOC103837162, LOC103867104, LOC103849165, LOC103835095, LOC103856753, LOC103861189, TRNAV-AAC, LOC103832283, LOC103874974, LOC103866530, LOC103866050, LOC103855855, LOC103847401, LOC103828469, LOC103854845, LOC103873692,
LOC103847902, LOC103828543, LOC103843608, LOC103865140, LOC103839272, LOC103846839, LOC103862062, LOC103844996, LOC103869448, LOC103847432, LOC103833669, LOC103875411, LOC103843429, LOC103844951, LOC103870711, LOC103873877, LOC103845859, LOC103852704, LOC103859534, LOC103830933, LOC103862350, LOC103847193, LOC103872164, LOC103863666, LOC103837667,
LOC103855249, LOC103838893, LOC103859686, LOC103846717, LOC103842102, LOC103849112, LOC103827871, LOC103858668, LOC103856985, LOC103848190, LOC103849433, LOC103831495, LOC103843919, LOC103842672, LOC103873006, LOC103869494, LOC103873555, LOC103869354, LOC103830153, LOC103839826, LOC103835250, LOC103849520, LOC103839815, LOC103854206, LOC103875129,
LOC103859760, LOC103846905, LOC103874952, LOC103835681, LOC103841136, LOC103843857, LOC103844510, LOC103872924, LOC103842964, LOC103835569, LOC103849116, LOC103861423, LOC103870835, LOC103849234, LOC103834968, LOC103863232, LOC103832633, LOC103832140, LOC103864917, LOC103854107, LOC103874013, LOC103849146, LOC103836436, LOC103849944, LOC103836357,
LOC103869368, LOC103846860, LOC103833061, LOC103855016, LOC103828453, LOC103831497, LOC103827935, LOC103841398, LOC103854444, LOC103853292, LOC103848690, LOC103873652, LOC103849820, LOC103865176, LOC103863976, LOC103851668, LOC103833745, LOC103828053, LOC103840927, LOC103830598, LOC103862043, LOC103866403, LOC103847035, LOC103875330, LOC103843717,
LOC103875201, LOC103850895, LOC103870857, LOC103861847, LOC103844978, LOC103831531, LOC103860171, LOC103872476, LOC103834898, LOC103874085, LOC103872988, LOC103854768, LOC103872725, LOC103866595, LOC103859486, LOC103858496, LOC103853942, LOC103847571, LOC103855304, LOC103837446, LOC103874420, LOC103830728, LOC103852562, LOC103855071, LOC103845591,
LOC103836369, LOC103855447, LOC103872624, LOC103875208, LOC103873490, LOC103848202, LOC103862820, LOC103863738, LOC103861522, LOC103845031, LOC103833216, LOC103856877, LOC103862213, LOC103860252, LOC103864217, LOC103836028, LOC103853869, LOC103871762, LOC103846657, LOC103830457, LOC103860244, LOC103847282, LOC103844369, LOC103864035, LOC103834547,
LOC103844984, LOC103867139, LOC103851461, LOC103845295, LOC103845089, LOC103841705, LOC103842699, LOC103856410, LOC103874309, LOC103850653, LOC103827778, LOC103854075, LOC103855471, LOC103859491, LOC103850354, LOC103856302, LOC103835383, LOC103835455, LOC103859197, LOC103848573, LOC103854374, LOC103841336, LOC103827978, LOC103835201, LOC103833166,
LOC103831459, LOC103835994, LOC103849231, LOC103862887, LOC103838532, LOC103868758, LOC103843502, LOC103863261, LOC103844960, LOC103862911, LOC103864492, LOC103850722, LOC103856873, LOC103861455, LOC103834177, LOC103835553, LOC103873019, LOC103854945, LOC103835480, LOC103845068, LOC103872022, LOC103850500, LOC103850189, LOC103844076, LOC103861170,
LOC103841435, LOC103857290, LOC103844608, LOC103863583, LOC103840643, LOC103840007, LOC103874151, LOC103847132, LOC103847138, LOC103861286, LOC103830806, LOC103858764, LOC103840620, LOC103841283, LOC103852482, LOC103866988, LOC103850071, LOC103835623, LOC103835141, LOC103860852, LOC103842041, LOC103862414, LOC103846773, LOC103854738, LOC103845596,
LOC103857988, LOC103849778, LOC103846308, LOC103874594, LOC103867580, LOC103859601, LOC103854368, LOC103839313, LOC103867304, LOC103856429, LOC103861586, LOC103871242, LOC103870316, LOC103848020, LOC103874536, LOC103841000, LOC103841177, LOC103864063, LOC103868695, LOC103857775, LOC103849083, LOC103855829, LOC103871060, LOC103837878, LOC103858868,
LOC103857661, LOC103871523, LOC103863265, LOC103835646, LOC103870856, LOC103873222, LOC103845314, LOC103860477, LOC103858187, LOC103866022, LOC103845615, LOC103852908, LOC103859328, LOC103845521, LOC103864952, LOC103850550, LOC103869874, LOC103838268, LOC103862591, LOC103875168, LOC103849232, LOC103853183, LOC103829378, LOC103862238, LOC103845093,
LOC103833949, LOC103859587, LOC103843941, LOC103840619, LOC103835301, LOC103249162, LOC103862933, LOC103872275, LOC103862081, LOC103875113, LOC103873380, LOC103830432, LOC103867516, LOC103856986, TRNAM-CAU, LOC103854639, LOC103848315, LOC103863554, LOC103839805, LOC103851721, LOC103851334, LOC103846364, LOC103867076, LOC103875395, LOC103859986,
LOC103857024, LOC103845590, LOC103827624, LOC103846417, LOC103856207, LOC103840984, LOC103846656, LOC103854689, LOC103842611, LOC103853009, LOC103845662, LOC103863825, LOC103845156, LOC103847440, LOC103869522, LOC103834972, LOC103829569, LOC103854399, LOC103863809, LOC103874497, LOC103847489, LOC103835277, LOC103864114, LOC103836834, LOC103831515,
LOC103840224, LOC103850415, LOC103827686, LOC103866766, LOC103857873, LOC103841848, LOC103838796, LOC103838892, LOC103832610, LOC103847191, LOC103841245, LOC103860094, LOC103854471, LOC103853470, LOC103843876, LOC103872083, LOC103842022, LOC103860916, LOC103854363, LOC103857034, LOC103843889, LOC103838222, LOC103839608, LOC103846644, LOC103855586,
LOC103862848, LOC103866535, LOC103828595, LOC103853620, LOC103851593, LOC103835948, LOC103855061, LOC103861002, LOC103838002, LOC103852545, LOC103845059, LOC103871548, LOC103857617, LOC103844385, LOC103858718, LOC103868548, LOC103857028, LOC103865893, LOC103873385, LOC103870470, LOC103828388, LOC103871940, LOC103829670, LOC103827822, LOC103863543,
LOC103861453, LOC103866657, LOC103852978, LOC103840490, LOC103847076, LOC103872093, LOC103840901, LOC103865828, LOC103861647, LOC103869816, LOC103855006, LOC103850782, LOC103833690, LOC103853208, LOC103845620, LOC103862988, LOC103875325, LOC103858505, LOC103860037, LOC103846321, LOC103864767, LOC103839669, LOC103872085, LOC103871662, LOC103871748,
LOC103865472, LOC103857373, LOC103829235, LOC103871778, LOC103865188, LOC103872364, LOC103853040, LOC103842827, LOC103849189, LOC103875334, LOC103843707, LOC103848815, LOC103873975, LOC103849439, LOC103853094, LOC103856798, LOC103854049, LOC103836016, LOC103856306, LOC103828660, LOC103874826, LOC103833929, LOC103844741, LOC103827855, LOC103831319,
LOC103845683, LOC103844695, LOC103831928, LOC103828287, LOC103845689, LOC103839112, LOC103848722, LOC103842318, LOC103842623, LOC103831578, LOC103840630, LOC103867562, LOC103842182, LOC103835242, LOC103859803, LOC103844917, LOC103837616, LOC103849428, LOC103847460, LOC103851816, LOC103864682, LOC103853680, LOC103846797, LOC103838204, LOC103860112,
LOC103844494, LOC103859428, LOC103841573, LOC103860730, LOC103875127, LOC103856933, LOC103866052, LOC103857211, LOC103845612, LOC103858563, LOC103865795, LOC103839015, LOC103856434, LOC103869223, LOC103860772, LOC103861956, LOC103838659, LOC103858260, LOC103832895, LOC103874218, LOC103872252, LOC103869329, LOC103846829, LOC103844316, LOC103833103,
LOC103841841, LOC103870237, LOC103842061, LOC103830823, LOC103828223, LOC103850320, LOC103829999, LOC103856035, LOC103867470, LOC103834116, LOC103833186, LOC103846445, LOC103867129, LOC103856927, LOC103836995, LOC103858985, LOC103875250, LOC103856284, LOC103846750, LOC103852325, LOC103836076, LOC103846101, LOC103875270, LOC103844499, LOC103839038,
LOC103870157, LOC103833116, LOC103871104, LOC103844514, LOC103843400, LOC103836518, LOC103846687, LOC103833056, LOC103872688, LOC103860659, LOC103873517, LOC103863845, LOC103836353, LOC103832679, LOC103867108, LOC103857888, LOC103849720, LOC103831101, LOC103864071, LOC103827767, LOC103831348, LOC103858329, LOC103845330, LOC103860895, LOC103871353,
LOC103842677, LOC103829455, LOC103856009, LOC103836113, LOC103870072, LOC103868934, LOC103830393, LOC103865801, LOC103862369, LOC103853154, LOC103866031, LOC103845679, LOC103851022, LOC103850925, LOC103839212, LOC103874121, LOC103833392, LOC103853991, LOC103827979, LOC103873389, LOC103840033, LOC103866129, LOC103851955, LOC103841572, LOC103867535,
LOC103851263, LOC103849912, LOC103863514, LOC103859511, LOC103856592, LOC103836585, LOC103874932, LOC103834520, LOC103858782, LOC103843280, LOC103853741, LOC103874166, LOC103848066, LOC103840774, LOC103864662, LOC103845399, LOC103832361, LOC103862686, LOC103829610, LOC103868814, LOC103851505, LOC103836087, LOC103836380, LOC103843794, LOC103838788,
LOC103871901, LOC103842850, LOC103856237, LOC103830868, LOC103828972, LOC103846132, LOC103860271, LOC103858333, LOC103855422, LOC103862475, LOC103855849, LOC103842402, LOC103842092, LOC103833687, LOC103874196, LOC103845040, LOC103844495, LOC103870755, LOC103871720, LOC103850266, LOC103857388, LOC103868856, LOC103839543, LOC103856378, LOC103831379,
LOC103829535, LOC103842858, LOC103863158, LOC103874710, LOC103867415, LOC103859548, LOC103836308, LOC103838041, LOC103842885, LOC103830578, LOC103863282, LOC103873463, LOC103860140, LOC103867060, LOC103872424, LOC103833695, LOC103874181, LOC103849970, LOC103849410, LOC103873549, LOC103870658, LOC103856241, LOC103867645, LOC103858588, LOC103866173,
LOC103842617, LOC103852790, LOC103867042, LOC103829154, LOC103827890, LOC103873268, TRNAR-ACG, LOC103845324, LOC103850916, LOC103833850, LOC103843356, LOC103839069, LOC103866905, LOC103865531, LOC103857659, LOC103851499, LOC103855325, LOC103852488, LOC103870134, LOC103835875, LOC103845813, LOC103844745, LOC103867934, LOC103831888, LOC103872841,
LOC103866865, LOC103849995, LOC103871884, LOC103870271, LOC103833899, LOC103829366, LOC103846406, LOC103831939, LOC103868207, LOC103859967, LOC103866225, LOC103838780, LOC103858205, LOC103853547, LOC103844276, LOC103866236, LOC103829031, LOC103845166, LOC103854788, LOC103845794, LOC103840388, LOC103869633, LOC103862837, LOC103869624, LOC103868461,
LOC103832053, LOC103839171, LOC103860926, LOC103842362, LOC103835828, LOC103834007, LOC103859419, LOC103853191, LOC103874743, LOC103840034, LOC103872070, LOC103834141, LOC103854322, LOC103833042, LOC103845899, LOC103855107, LOC103847007, LOC103856723, LOC103830273, LOC103840226, LOC103861714, LOC103869298, LOC103845121, LOC103868621, LOC103842213,
LOC103831779, LOC103859254, LOC103858059, LOC103870878, LOC103838719, LOC103837136, LOC103836870, LOC103867514, LOC103828885, LOC103828354, LOC103828359, LOC103828076, LOC103870452, LOC103867512, LOC103840671, LOC103854571, LOC103852708, LOC103832005, LOC103854396, LOC103873622, LOC103850648, LOC103855710, LOC103841363, LOC103871132, LOC103858233,
LOC103841982, LOC103828692, LOC103840023, LOC103838752, LOC103835382, LOC103852405, LOC103832554, LOC103838102, LOC103838970, LOC103870781, LOC103846566, LOC103853338, LOC103850371, LOC103859247, LOC103860911, LOC103850807, LOC103831704, LOC103856701, LOC103837973, LOC103872651, LOC103871125, LOC103862777, LOC103867904, LOC103836175, LOC103833227,
LOC103831821, LOC103861030, LOC103847422, LOC103853333, LOC103853228, LOC103847832, LOC103859136, LOC103867277, LOC103858337, LOC103861854, LOC103872876, LOC103857044, LOC103851526, LOC103838860, LOC103859040, LOC103834170, LOC103865798, LOC103845243, LOC103839510, LOC103852092, LOC103865138, LOC103874454, LOC103873978, LOC103842848, LOC103859339,
LOC103862769, LOC103862847, LOC103863745, LOC103865178, LOC103854589, LOC103863014, LOC103855508, LOC103839045, LOC103859306, LOC103854791, LOC103845680, LOC103854189, LOC103834036, LOC103869361, LOC103855833, LOC103831520, LOC103831165, LOC103854931, LOC103850606, LOC103860283, LOC103849711, LOC103849113, LOC103854076, LOC103853231, LOC103861436,
LOC103849564, LOC103845771, LOC103859893, LOC103872089, LOC103850037, LOC103872271, LOC103874038, LOC103862430, LOC103845966, LOC103839702, LOC103842631, LOC103833012, LOC103843668, LOC103870245, LOC103869203, LOC103833532, LOC103855361, LOC103837472, LOC103830016, LOC103836355, LOC103845786, LOC103871483, LOC103834291, LOC103828667, LOC103861825,
LOC103838167, LOC103869566, LOC103835739, LOC103863829, LOC103854372, LOC103858173, LOC103831062, LOC103829686, LOC103835279, LOC103859059, LOC103856732, LOC103873379, LOC103860277, LOC103832296, LOC103849728, LOC103873044, LOC103866448, LOC103841222, LOC103858801, LOC103843902, LOC103834056, LOC103852636, LOC103872826, LOC103869912, LOC103853236,
LOC103839564, LOC103831988, LOC103849084, LOC103851625, LOC103861219, LOC103249141, LOC103858370, LOC103851708, LOC103857766, LOC103829079, LOC103874125, LOC103871395, LOC103862438, LOC103834011, LOC103854155, LOC103842019, LOC103844296, LOC103849990, LOC103841900, LOC103866524, LOC103856816, TRNAP-UGG, LOC103865891, LOC103855828, LOC103832014,
LOC103873621, LOC103865827, LOC103838021, LOC103858791, LOC103850854, LOC103844062, LOC103853439, LOC103857812, LOC103840096, LOC103869658, LOC103857631, LOC103834730, LOC103844323, LOC103830799, LOC103841445, LOC103846957, LOC103845165, LOC103845774, LOC103841911, LOC103851373, LOC103841851, LOC103834945, LOC103858201, LOC103864341, LOC103842007,
LOC103857651, LOC103869025, LOC103849592, LOC103869827, LOC103850307, LOC103843888, LOC103870967, LOC103842291, LOC103839847, LOC103872511, LOC103840967, LOC103832159, LOC103845768, LOC103836729, LOC103851503, LOC103836142, LOC103872832, LOC103829752, LOC103856243, LOC103829217, LOC103873114, LOC103862641, LOC103861242, LOC103867112, LOC103867595,
LOC103855783, LOC103832564, LOC103861789, LOC103869487, LOC103873831, LOC103857187, LOC103841158, LOC103838093, LOC103832697, LOC103833683, LOC103829143, LOC103855070, LOC103854150, LOC103832838, LOC103865721, LOC103856495, LOC103849342, LOC103866114, LOC103833597, LOC103831021, LOC103875109, LOC103838307, LOC103830177, LOC103867126, LOC103858497,
LOC103830045, LOC103838700, LOC103872498, LOC103869944, LOC103856123, LOC103830126, LOC103857852, LOC103830285, LOC103845987, LOC103837177, LOC103869426, LOC103832549, LOC103874613, LOC103839540, LOC103874135, LOC103853216, LOC103828108, LOC103830518, LOC103861611, LOC103842783, LOC103843916, LOC103831797, LOC103873017, LOC103855738, LOC103837238,
LOC103828947, LOC103838884, LOC103833511, LOC103856714, LOC103843672, LOC103864698, LOC103842732, LOC103858261, LOC103872568, LOC103851176, LOC103830294, LOC103851537, LOC103851487, LOC103835616, LOC103842063, LOC103835243, LOC103844108, LOC103856646, LOC103862863, LOC103874619, LOC103856979, LOC103868122, LOC103832299, LOC103844575, LOC103833370,
LOC103850537, LOC103841973, LOC103866296, LOC103856007, LOC103866084, LOC103829646, LOC103857060, LOC103874816, LOC103842170, LOC103851691, LOC103834922, LOC103853902, LOC103870799, LOC103828655, LOC103848555, LOC103851885, LOC103831644, LOC103871786, LOC103874585, LOC103874776, LOC103869687, LOC103852245, LOC103832231, LOC103858665, LOC103860464,
LOC103862424, LOC103841587, LOC103850159, LOC103862527, LOC103843072, LOC103858444, LOC103841558, LOC103840744, LOC103828093, LOC103838956, LOC103851296, LOC103829980, LOC103845704, LOC103859576, LOC103844378, LOC103855579, LOC103859816, LOC103859718, LOC103830962, LOC103859622, LOC103852951, LOC103830805, LOC103869170, LOC103857983, LOC103842223,
LOC103830596, LOC103863239, LOC103866748, LOC103829133, LOC103842954, LOC103855141, LOC103874925, LOC103838675, LOC103834381, LOC103859112, LOC103864617, LOC103854283, LOC103852830, LOC103845080, LOC103834997, LOC103858828, LOC103842588, LOC103838005, LOC103865230, LOC103853790, LOC103832302, LOC103837537, LOC103858086, LOC103849776, LOC103844969,
LOC103836182, LOC103869955, LOC103829622, LOC103859973, LOC103864888, LOC103864291, LOC103846379, LOC103870775, LOC103864115, LOC103869684, LOC103853059, LOC103857408, LOC103842870, LOC103834100, LOC103829897, LOC103837816, LOC103864294, LOC103850667, LOC103873959, LOC103873755, LOC103855595, LOC103861882, LOC103837301, LOC103874668, LOC103832235,
LOC103858756, LOC103828674, LOC103875444, LOC103854623, LOC103863798, LOC103865443, LOC103870484, LOC103865749, LOC103875327, LOC103862312, LOC103861474, LOC103839104, LOC103864974, LOC103869214, LOC103847506, LOC103855384, LOC103864521, LOC103865604, LOC103868242, LOC103844620, LOC103856802, LOC103850791, LOC103861102, LOC103829791, LOC103861174,
LOC103868448, LOC103868738, LOC103841356, LOC103833055, LOC103840715, LOC103867150, LOC103837299, LOC103841949, LOC103863894, LOC103841872, LOC103871305, LOC103838794, LOC103845246, LOC103836218, LOC103837448, LOC103841700, LOC103828794, LOC103867931, LOC103829443, LOC103875280, LOC103859637, LOC103850254, LOC103851794, LOC103830535, LOC103840920,
LOC103842383, LOC103835221, LOC103860615, LOC103835914, LOC103847789, LOC103863131, LOC103843096, LOC103832259, LOC103846877, LOC103867734, LOC103844188, LOC103834163, LOC103852224, LOC103853048, LOC103839369, LOC103872555, LOC103831164, LOC103866232, LOC103855048, LOC103861190, LOC103833201, LOC103871244, LOC103836781, LOC103862683, LOC103868550,
LOC103843568, LOC103855940, LOC103840150, TRNAA-GGC, LOC103874149, LOC103871678, LOC103873904, LOC103851633, LOC103852341, LOC103857349, LOC103828145, LOC103850044, LOC103831203, LOC103855267, LOC103827970, LOC103831990, LOC103857538, LOC103851692, LOC103847306, LOC103829574, LOC103847225, LOC103862564, LOC103860968, LOC103864604, LOC103854495,
LOC103866461, LOC103866986, LOC103854665, LOC103839486, LOC103865124, LOC103841344, LOC103847729, LOC103856329, LOC103849450, LOC103841765, LOC103856915, LOC103868428, LOC103839599, LOC103831022, LOC103831575, LOC103865337, LOC103871869, LOC103830947, LOC103829085, LOC103849279, LOC103870281, LOC103847971, LOC103846553, LOC103867567, LOC103832990,
LOC103833002, LOC103860614, LOC103866776, LOC103868253, LOC103863101, LOC103846497, LOC103852381, LOC103855916, LOC103833583, LOC103873730, LOC103867957, TRNAL-UAG, LOC103866065, LOC103867550, LOC103869543, LOC103828621, LOC103850395, LOC103868936, LOC103834063, LOC103863063, LOC103870312, LOC103866583, LOC103828528, LOC103850922, LOC103846033,
LOC103866413, LOC103873857, LOC103860256, LOC103830228, LOC103833259, LOC103833614, LOC103840554, LOC103837365, LOC103867907, LOC103846255, LOC103870754, LOC103860337, LOC103844115, LOC103841119, LOC103868112, LOC103858947, LOC103874747, LOC103837024, LOC103831102, LOC103834000, LOC103840472, LOC103838629, LOC103827996, LOC103838733, LOC103862015,
LOC103842197, LOC103836217, LOC103833888, LOC103830435, LOC103852155, LOC103847459, LOC103872246, LOC103859386, LOC103865336, LOC103872440, LOC103838450, LOC103861338, LOC103828282, LOC103864585, LOC103827882, LOC103862448, LOC103843946, LOC103838284, LOC103834685, LOC103854903, LOC103856692, LOC103838239, LOC103829963, LOC103867299, LOC103840254,
LOC103870227, LOC103868546, LOC103842472, LOC103865619, LOC103856865, LOC103839834, LOC103851245, LOC103838934, LOC103871587, LOC103835665, LOC103839760, LOC103843530, LOC103834533, LOC103853023, LOC103837974, LOC103844427, LOC103847491, LOC103851352, LOC103836338, LOC103834140, LOC103869296, LOC103846735, LOC103856506, LOC103871702, LOC103866007,
LOC103867510, LOC103834067, LOC103841852, LOC103862076, LOC103835379, LOC103863664, LOC103832973, LOC103862052, LOC103828309, LOC103837634, LOC103840478, LOC103842214, LOC103870371, LOC103842603, LOC103836546, LOC103834932, LOC103835474, LOC103850523, LOC103828756, LOC103861950, LOC103828124, LOC103837940, LOC103870598, LOC103854265, LOC103828137,
LOC103832947, LOC103854663, LOC103848269, LOC103875313, LOC103835932, LOC103833820, LOC103832570, LOC103855671, LOC103858528, LOC103838386, LOC103861893, LOC103872875, LOC103864954, LOC103831908, LOC103868036, LOC103866885, LOC103869917, LOC103871739, LOC103850009, LOC103835270, LOC103865294, LOC103841221, LOC103874705, LOC103827857, LOC103835874,
LOC103853564, LOC103842027, LOC103844673, LOC103875397, LOC103862298, LOC103842690, LOC103874039, LOC103872256, LOC103836195, LOC103855165, LOC103872862, LOC103828159, LOC103866623, LOC103836273, LOC103843579, LOC103863214, LOC103853988, LOC103845076, LOC103871328, LOC103843611, LOC103839484, LOC103874397, LOC103843702, LOC103846727, LOC103871440,
LOC103841256, LOC103846983, LOC103842942, LOC103865951, LOC103842414, LOC103872384, LOC103866196, LOC103833875, LOC103852394, LOC103860824, LOC103857523, LOC103868552, LOC103873091, LOC103857756, LOC103839892, LOC103832812, LOC103860455, LOC103841671, LOC103855526, LOC103850209, LOC103847439, LOC103837700, LOC103863963, LOC103872120, LOC103863517,
LOC103829368, LOC103832016, LOC103867999, LOC103843439, LOC103873670, LOC103857933, LOC103865856, LOC103849906, LOC103841380, LOC103866820, LOC103868685, LOC103862885, LOC103851681, LOC103870308, LOC103832967, LOC103830468, LOC103869584, LOC103872763, LOC103863780, LOC103863762, LOC103840728, LOC103838117, LOC103835453, LOC103856614, LOC103871866,
LOC103857321, LOC103865412, LOC103836359, LOC103845831, LOC103863276, LOC103841290, LOC103857830, LOC103853063, LOC103833981, LOC103844357, LOC103872417, LOC103871758, LOC103872087, LOC103831819, LOC103846399, LOC103859206, LOC103837958, LOC103848231, LOC103864510, LOC103847122, LOC103868233, LOC103840015, LOC103836058, LOC103868818, LOC103856499

Regulon: LOC103858179 targets
